IMP biosynthesis via de novo pathway in Microbulbifer rhizosphaerae

Class: Purine metabolism. Proteins placed by automatic annotation (unreviewed entries).

Sub-pathway: IMP from 5-formamido-1-(5-phospho-D-ribosyl)imidazole-4-carboxamide
Step 1 of 1: IMP cyclohydrolase (EC 3.5.4.10); phosphoribosylaminoimidazolecarboxamide formyltransferase (EC 2.1.2.3). Genes: purH (FHS09_003021, A0A7W4WDD5)
  IMP + H2O = 5-formamido-1-(5-phospho-D-ribosyl)imidazole-4-carboxamide [RHEA:18445]
  (6R)-10-formyltetrahydrofolate + 5-amino-1-(5-phospho-beta-D-ribosyl)imidazole-4-carboxamide = 5-formamido-1-(5-phospho-D-ribosyl)imidazole-4-carboxamide + (6S)-5,6,7,8-tetrahydrofolate [RHEA:22192]

Sub-pathway: N(1)-(5-phospho-D-ribosyl)glycinamide from 5-phospho-alpha-D-ribose 1-diphosphate
Step 1 of 2: amidophosphoribosyltransferase (EC 2.4.2.14). Genes: purF (FHS09_000345, A0A7W4W8R4)
  5-phospho-beta-D-ribosylamine + L-glutamate + diphosphate = 5-phospho-alpha-D-ribose 1-diphosphate + L-glutamine + H2O [RHEA:14905]
Step 2 of 2: phosphoribosylamine--glycine ligase (EC 6.3.4.13). Genes: purD (FHS09_003022, A0A7W4WDE7)
  5-phospho-beta-D-ribosylamine + glycine + ATP = N(1)-(5-phospho-beta-D-ribosyl)glycinamide + ADP + phosphate + H(+) [RHEA:17453]

Sub-pathway: N(2)-formyl-N(1)-(5-phospho-D-ribosyl)glycinamide from N(1)-(5-phospho-D-ribosyl)glycinamide (10-formyl THF route)
Step 1 of 1: phosphoribosylglycinamide formyltransferase 1 (EC 2.1.2.2). Genes: purN (FHS09_002666, A0A7W4Z9Q4)
  N(1)-(5-phospho-beta-D-ribosyl)glycinamide + (6R)-10-formyltetrahydrofolate = N(2)-formyl-N(1)-(5-phospho-beta-D-ribosyl)glycinamide + (6S)-5,6,7,8-tetrahydrofolate + H(+) [RHEA:15053]

Sub-pathway: 5-amino-1-(5-phospho-D-ribosyl)imidazole from N(2)-formyl-N(1)-(5-phospho-D-ribosyl)glycinamide
Step 1 of 2: phosphoribosylformylglycinamidine synthase (EC 6.3.5.3). Genes: purL (FHS09_000275, A0A7W4Z8R4)
  N(2)-formyl-N(1)-(5-phospho-beta-D-ribosyl)glycinamide + L-glutamine + ATP + H2O = 2-formamido-N(1)-(5-O-phospho-beta-D-ribosyl)acetamidine + L-glutamate + ADP + phosphate + H(+) [RHEA:17129]
Step 2 of 2: phosphoribosylformylglycinamidine cyclo-ligase (EC 6.3.3.1). Genes: purM (FHS09_002665, A0A7W4ZB18)
  2-formamido-N(1)-(5-O-phospho-beta-D-ribosyl)acetamidine + ATP = 5-amino-1-(5-phospho-beta-D-ribosyl)imidazole + ADP + phosphate + H(+) [RHEA:23032]

Sub-pathway: 5-amino-1-(5-phospho-D-ribosyl)imidazole-4-carboxylate from 5-amino-1-(5-phospho-D-ribosyl)imidazole (N5-CAIR route)
Step 2 of 2: 5-(carboxyamino)imidazole ribonucleotide mutase (EC 5.4.99.18). Genes: purE (FHS09_002335, A0A7W4Z9B4)
  5-carboxyamino-1-(5-phospho-D-ribosyl)imidazole + H(+) = 5-amino-1-(5-phospho-D-ribosyl)imidazole-4-carboxylate [RHEA:13193]

Sub-pathway: 5-amino-1-(5-phospho-D-ribosyl)imidazole-4-carboxamide from 5-amino-1-(5-phospho-D-ribosyl)imidazole-4-carboxylate
Step 1 of 2: phosphoribosylaminoimidazolesuccinocarboxamide synthase (EC 6.3.2.6). Genes: purC (FHS09_004394, A0A7W4ZCP2)
  5-amino-1-(5-phospho-D-ribosyl)imidazole-4-carboxylate + L-aspartate + ATP = (2S)-2-[5-amino-1-(5-phospho-beta-D-ribosyl)imidazole-4-carboxamido]succinate + ADP + phosphate + 2 H(+) [RHEA:22628]
Step 2 of 2: adenylosuccinate lyase (EC 4.3.2.2). Genes: FHS09_000840 (A0A7W4Z7Y8)
  N(6)-(1,2-dicarboxyethyl)-AMP = fumarate + AMP [RHEA:16853]
  (2S)-2-[5-amino-1-(5-phospho-beta-D-ribosyl)imidazole-4-carboxamido]succinate = 5-amino-1-(5-phospho-beta-D-ribosyl)imidazole-4-carboxamide + fumarate [RHEA:23920]

Sub-pathway: formate from 10-formyl-5,6,7,8-tetrahydrofolate
Step 1 of 1: formyltetrahydrofolate deformylase (EC 3.5.1.10). Genes: purU (FHS09_002713, A0A7W4ZB31), purU (FHS09_002852, A0A7W4ZB39)
  (6R)-10-formyltetrahydrofolate + H2O = (6S)-5,6,7,8-tetrahydrofolate + formate + H(+) [RHEA:19833]
